# Propanoate metabolism - Clupea harengus (Atlantic herring)
KEGG pathway char00640
Organism: Clupea harengus (Atlantic herring) (Eukaryotes > Animals > Fishes > other Teleostei)
Projected from a reference pathway through KEGG orthologs, so not all of it need apply to this organism.
Class: Metabolism > Carbohydrate metabolism

Propanoyl-CoA metabolism, propanoyl-CoA => succinyl-CoA (module M00741, complete in this genome):
1) Propanoyl-CoA => (S)-Methylmalonyl-CoA. ATP + Propanoyl-CoA + HCO3- <=> ADP + Orthophosphate + (S)-Methylmalonyl-CoA (R01859, EC 6.4.1.3). Catalysed by propionyl-CoA carboxylase alpha subunit: pcca (105911880); propionyl-CoA carboxylase beta subunit: pccb (105900598).
2) (S)-Methylmalonyl-CoA <=> (R)-Methylmalonyl-CoA. (R)-Methylmalonyl-CoA <=> (S)-Methylmalonyl-CoA (R02765, EC 5.1.99.1). Catalysed by methylmalonyl-CoA/ethylmalonyl-CoA epimerase: mcee (105906261).
3) (R)-Methylmalonyl-CoA <=> Succinyl-CoA (R00833, EC 5.4.99.2). Catalysed by methylmalonyl-CoA mutase: mmut (105897784).

Malonate semialdehyde pathway, propanoyl-CoA => acetyl-CoA (module M00013, partly present):
1) Propanoyl-CoA <=> Propenoyl-CoA. Electron-transferring flavoprotein + Propanoyl-CoA <=> Reduced electron-transferring flavoprotein + Propenoyl-CoA (R04432, EC 1.3.8.1). Catalysed by butyryl-CoA dehydrogenase: acads (105891021). Alternatively: Propanoyl-CoA + Oxygen <=> Propenoyl-CoA + Hydrogen peroxide (R12356, EC 1.3.3.6). Catalysed by acyl-CoA oxidase: acox3 (105893952), acox1 (105900192), 116219859.
2) Propenoyl-CoA <=> 3-Hydroxypropionyl-CoA. 3-Hydroxypropionyl-CoA <=> Propenoyl-CoA + H2O (R03045, EC 4.2.1.17). Catalysed by enoyl-CoA hydratase: echs1 (105912325); enoyl-CoA hydratase / 3-hydroxyacyl-CoA dehydrogenase / 3,2-trans-enoyl-CoA isomerase: ehhadh (105908680); enoyl-CoA hydratase / long-chain 3-hydroxyacyl-CoA dehydrogenase: hadhab (105898013), hadhaa (105907306).
3) 3-Hydroxypropionyl-CoA => 3-Hydroxypropanoate. 3-Hydroxypropanoate + CoA <=> 3-Hydroxypropionyl-CoA + H2O (R03158, EC 3.1.2.4). Catalysed by 3-hydroxyisobutyryl-CoA hydrolase: hibch (105908057).
4) 3-Hydroxypropanoate <=> 3-Oxopropanoate. Reaction R01608. No gene is listed for this step.
5) 3-Oxopropanoate => Acetyl-CoA. 3-Oxopropanoate + CoA + NAD+ <=> Acetyl-CoA + CO2 + NADH + H+ (R00705, EC 1.2.1.18, 1.2.1.27). Catalysed by malonate-semialdehyde dehydrogenase (acetylating) / methylmalonate-semialdehyde dehydrogenase: aldh6a1 (105902099), aldh6a1 (116223767). Alternatively: 3-Oxopropanoate + CoA + NADP+ <=> Acetyl-CoA + CO2 + NADPH + H+ (R00706, EC 1.2.1.18). Catalysed by malonate-semialdehyde dehydrogenase (acetylating) / methylmalonate-semialdehyde dehydrogenase: aldh6a1.

Further reactions:
Propanoyl-CoA <=> Propionyladenylate. Propionyladenylate + CoA <=> AMP + Propanoyl-CoA (R00926, EC 6.2.1.1, 6.2.1.17). Catalysed by acetyl-CoA synthetase: acss2l (105889536), acss1 (105900292), acss2 (105906826); propionyl-CoA synthetase: acss3 (105912390).
Propionyladenylate <=> Propanoate. ATP + Propanoate <=> Diphosphate + Propionyladenylate (R01354, EC 6.2.1.1, 6.2.1.17). Catalysed by acetyl-CoA synthetase: acss2l, acss1, acss2; propionyl-CoA synthetase: acss3.
Thiamin diphosphate + 2-Oxobutanoate => 2-(alpha-Hydroxypropyl)thiamine diphosphate. 2-Oxobutanoate + Thiamin diphosphate <=> 2-(alpha-Hydroxypropyl)thiamine diphosphate + CO2 (R10996, EC 1.2.4.4). Catalysed by 2-oxoisovalerate dehydrogenase E1 component subunit alpha: bckdha (105897192); 2-oxoisovalerate dehydrogenase E1 component subunit beta: bckdhb (105897641).
2-(alpha-Hydroxypropyl)thiamine diphosphate + Enzyme N6-(lipoyl)lysine <=> Enzyme N6-(S-propyldihydrolipoyl)lysine + Thiamin diphosphate (R10997, EC 1.2.4.4). Catalysed by 2-oxoisovalerate dehydrogenase E1 component subunit alpha: bckdha; 2-oxoisovalerate dehydrogenase E1 component subunit beta: bckdhb.
Enzyme N6-(S-propyldihydrolipoyl)lysine => Enzyme N6-(dihydrolipoyl)lysine + Propanoyl-CoA. Propanoyl-CoA + Enzyme N6-(dihydrolipoyl)lysine <=> CoA + Enzyme N6-(S-propyldihydrolipoyl)lysine (R10998, EC 2.3.1.168). Catalysed by 2-oxoisovalerate dehydrogenase E2 component (dihydrolipoyl transacylase): dbt (105912924), 122131029.
Enzyme N6-(dihydrolipoyl)lysine => Enzyme N6-(lipoyl)lysine. Enzyme N6-(dihydrolipoyl)lysine + NAD+ <=> Enzyme N6-(lipoyl)lysine + NADH + H+ (R07618, EC 1.8.1.4). Catalysed by dihydrolipoyl dehydrogenase: dld (105896043), 105912765.
beta-Alanine <=> 3-Oxopropanoate. beta-Alanine + 2-Oxoglutarate <=> 3-Oxopropanoate + L-Glutamate (R00908, EC 2.6.1.19). Catalysed by 4-aminobutyrate aminotransferase / (S)-3-amino-2-methylpropionate transaminase: abat (105899982), 105900204.
Acetyl-CoA => Malonyl-CoA. ATP + Acetyl-CoA + HCO3- <=> ADP + Orthophosphate + Malonyl-CoA (R00742, EC 6.4.1.2). Catalysed by acetyl-CoA carboxylase / biotin carboxylase 2: acacb (105889968); acetyl-CoA carboxylase / biotin carboxylase 1: acaca (105893609), 105897182.
Malonyl-CoA => Acetyl-CoA. Malonyl-CoA <=> Acetyl-CoA + CO2 (R00233, EC 4.1.1.9). Catalysed by malonyl-CoA decarboxylase: mlycd (105888495), 122130713.
(S)-Methylmalonyl-CoA => Propanoyl-CoA. (S)-Methylmalonyl-CoA <=> Propanoyl-CoA + CO2 (R00923, EC 4.1.1.-). Catalysed by ethylmalonyl-CoA/methylmalonyl-CoA decarboxylase: echdc1 (105908914).
(S)-Methylmalonate semialdehyde => Propanoyl-CoA. (S)-Methylmalonate semialdehyde + CoA + NAD+ <=> Propanoyl-CoA + CO2 + NADH + H+ (R00935, EC 1.2.1.27). Catalysed by malonate-semialdehyde dehydrogenase (acetylating) / methylmalonate-semialdehyde dehydrogenase: aldh6a1.
Succinate <=> Succinyl-CoA. GTP + Succinate + CoA <=> GDP + Orthophosphate + Succinyl-CoA (R00432, EC 6.2.1.4). Catalysed by succinyl-CoA synthetase alpha subunit: suclg1 (105908515); succinyl-CoA synthetase beta subunit: sucla2 (105896641), suclg2 (105912293).
2-Hydroxybutanoic acid <=> 2-Oxobutanoate. 2-Hydroxybutanoic acid + NAD+ <=> 2-Oxobutanoate + NADH + H+ (R01000, EC 1.1.1.27). Catalysed by L-lactate dehydrogenase: ldhbb (105895664), ldhba (105897551), ldha (105908805).

Modules complete in this genome:
Propanoyl-CoA metabolism, propanoyl-CoA => succinyl-CoA (M00741)
